# ZNF222
Organism: Homo sapiens
Evidence: text mining, prediction, high-throughput screens or automatic expansion of pathway diagrams; not curated as such by hand
Identifier: Q9UK12
Protein name: Zinc finger protein 222

Text-mined or predicted regulation:
Transcription factors without a cited paper, each regulates transcription of ZNF222: ETS1 [JASPAR, PAZAR, DoRothEA confidence C]; FOXA1, GATA3 [PAZAR, DoRothEA confidence D]